N-acetylmuramate degradation in Aequorivita ciconiae

Class: Amino-sugar metabolism. Proteins placed by automatic annotation (unreviewed entries).

Member: N-acetylmuramic acid 6-phosphate etherase (EC 4.2.1.126). Genes: murQ (EI546_05375, A0A410G1P4)
  N-acetyl-D-muramate 6-phosphate + H2O = N-acetyl-D-glucosamine 6-phosphate + (R)-lactate [RHEA:26410]
